Organism: Flaviramulus basaltis. Proteins placed by automatic annotation (unreviewed entries).

Sub-pathway: D-glyceraldehyde 3-phosphate and glycerone phosphate from D-glucose
Step 2 of 4: glucose-6-phosphate isomerase (EC 5.3.1.9). Genes: pgi (SAMN05428642_101551, A0A1K2IBK2), SAMN05428642_103201 (A0A1K2IM74), SAMN05428642_103198 (A0A1K2IMF6)
  alpha-D-glucose 6-phosphate = beta-D-fructose 6-phosphate [RHEA:11816]
Step 3 of 4: 6-phosphofructokinase (EC 2.7.1.11). Genes: pfkA (SAMN05428642_102368, A0A1K2IHB0), SAMN05428642_105106 (A0A1K2IRK0)
  beta-D-fructose 6-phosphate + ATP = beta-D-fructose 1,6-bisphosphate + ADP + H(+) [RHEA:16109]
Step 4 of 4: fructose-bisphosphate aldolase (EC 4.1.2.13). Genes: SAMN05428642_103282 (A0A1K2IN68)
  beta-D-fructose 1,6-bisphosphate = D-glyceraldehyde 3-phosphate + dihydroxyacetone phosphate [RHEA:14729]

Sub-pathway: D-glyceraldehyde 3-phosphate from glycerone phosphate
Step 1 of 1: triose-phosphate isomerase (EC 5.3.1.1). Genes: tpiA (SAMN05428642_102697, A0A1K2IJI9)
  D-glyceraldehyde 3-phosphate = dihydroxyacetone phosphate [RHEA:18585]

Sub-pathway: pyruvate from D-glyceraldehyde 3-phosphate
Step 2 of 5: phosphoglycerate kinase (EC 2.7.2.3). Genes: pgk (SAMN05428642_101769, A0A1K2ICM9)
  (2R)-3-phosphoglycerate + ATP = (2R)-3-phospho-glyceroyl phosphate + ADP [RHEA:14801]
Step 3 of 5: phosphoglycerate mutase (2,3-diphosphoglycerate-dependent) (EC 5.4.2.11); phosphoglycerate mutase (2,3-diphosphoglycerate-independent) (EC 5.4.2.12). Genes: gpmI (SAMN05428642_103322, A0A1K2INH9)
  (2R)-2-phosphoglycerate = (2R)-3-phosphoglycerate [RHEA:15901]
Step 4 of 5: phosphopyruvate hydratase (EC 4.2.1.11). Genes: eno (SAMN05428642_10171, A0A1K2IAH5)
  (2R)-2-phosphoglycerate = phosphoenolpyruvate + H2O [RHEA:10164]
Step 5 of 5: pyruvate kinase (EC 2.7.1.40). Genes: SAMN05428642_101916 (A0A1K2IFB9)
  pyruvate + ATP = phosphoenolpyruvate + ADP + H(+) [RHEA:18157]

Pathway: glycolysis (carbohydrate degradation) in Flaviramulus basaltis.
